Glyoxylate Metabolism in Halomonas halodenitrificans DSM 735
Subsystem of EMBL GEMs Halomonas halodenitrificans DSM 735, a genome-scale metabolic model of Halomonas halodenitrificans DSM 735. It holds 3 reactions and 2 genes.
The model file names no subsystems; reactions are grouped by the subsystem or pathway that their identifiers have in BiGG, VMH, KEGG or MetaCyc, so a group may be only a fragment of its pathway.

1. Glyoxalate carboligase (GLXCL), EC 4.1.1.47
   2 Glyoxylate + H+ → 2-Hydroxy-3-oxopropanoate + CO2  (cytosol)
   Genes: WP_084286550.1

2. Glycolate dehydrogenase (NAD) (GLYCLTDx), EC 1.1.1.79
   Glyoxylate + H+ + NADH → Glycolate + NAD+  (cytosol)
   Genes: WP_027961395.1

3. Glycolate dehydrogenase (NADP) (GLYCLTDy), EC 1.1.1.79
   Glyoxylate + H+ + NADPH → Glycolate + NADP+  (cytosol)
   Genes: WP_027961395.1